# Protein translocation > endoplasmic reticulum > co-translational insertion system > accessory component TPR7

Organism: Lupinus albus
Source: MapMan bin assignment (PLAZA 5.0)

Genes assigned to this bin (2):
- Lalb_Chr19g0136091
- Lalb_Chr01g0005781

Identifier: 23.3.1.6
Parent bin: Protein translocation > endoplasmic reticulum > co-translational insertion system
